Pathway: Pentose and glucuronate interconversions - Stutzerimonas frequens
KEGG pathway psed00040
Organism: Stutzerimonas frequens (Prokaryotes > Bacteria > other Gammaproteobacteria > Stutzerimonas)
Derived from the reference map by orthology, which does not show that the pathway is active here.
Only part of this genome's gene assignments is listed here.
Class: Metabolism > Carbohydrate metabolism

[Reactions]
* D-Xylulose <=> D-Xylulose 5-phosphate. ATP + D-Xylulose <=> ADP + D-Xylulose 5-phosphate (R01639, EC 2.7.1.17). Catalysed by xylulokinase: xylB (DM292_08370).
* D-Glucose 1-phosphate => UDP-glucose. UTP + D-Glucose 1-phosphate <=> Diphosphate + UDP-glucose (R00289, EC 2.7.7.9). Catalysed by UTP--glucose-1-phosphate uridylyltransferase: galU (DM292_08810).
* 2,5-Dioxopentanoate => 2-Oxoglutarate. 2,5-Dioxopentanoate + NAD+ + H2O <=> 2-Oxoglutarate + NADH + H+ (R11768, EC 1.2.1.-). Catalysed by alpha-ketoglutaric semialdehyde dehydrogenase: DM292_21135.
* D-Ribulose 5-phosphate <=> D-Xylulose 5-phosphate (R01529, EC 5.1.3.1). Catalysed by ribulose-phosphate 3-epimerase: DM292_15595.
